Arginine and proline metabolism in unclassified Ruminococcaceae (metagenomic species pangenome msp_0291)
Subsystem of Gut microbiome atlas model msp_0291, a genome-scale metabolic model of unclassified Ruminococcaceae (metagenomic species pangenome msp_0291). It holds 23 reactions.
The model file names no subsystems; reactions are grouped by the subsystem or pathway that their identifiers have in BiGG, VMH, KEGG or MetaCyc, so a group may be only a fragment of its pathway.

1. L-Arginine carboxy-lyase, EC 4.1.1.19
   L-Arginine + H+ -> CO2 + Agmatine  (cytosol)

2. Agmatine amidinohydrolase, EC 3.5.3.11
   H2O + Agmatine -> Urea + Putrescine  (cytosol)

3. Acetyl-CoA:alkane-alpha,omega-diamine N-acetyltransferase, EC 2.3.1.57
   Acetyl-CoA + Putrescine -> CoA + H+ + N-Acetylputrescine  (cytosol)

4. putrescine:2-oxoglutarate aminotransferase, EC 2.6.1.29, 2.6.1.82
   2-Oxoglutarate + Putrescine <-> L-Glutamate + 4-Aminobutanal  (cytosol)

5. ATP:L-glutamate 5-phosphotransferase, EC 2.7.2.11
   ATP + L-Glutamate + H+ <-> ADP + L-Glutamyl 5-phosphate  (cytosol)

6. L-Glutamate-5-semialdehyde:NADP+ 5-oxidoreductase (phosphorylationg), EC 1.2.1.41
   NADP + Phosphate + L-Glutamate5-semialdehyde <-> NADPH + L-Glutamyl 5-phosphate  (cytosol)

7. Acetyl-CoA:L-glutamate N-acetyltransferase, EC 2.3.1.1
   Acetyl-CoA + L-Glutamate -> CoA + H+ + N-Acetyl-L-glutamate  (cytosol)

8. N2-Acetyl-L-ornithine:L-glutamate N-acetyltransferase, EC 2.3.1.35
   L-Glutamate + N-Acetylornithine <-> Ornithine + N-Acetyl-L-glutamate  (cytosol)

9. L-Ornithine ammonia-lyase(cyclizing), EC 4.3.1.12
   Ornithine -> NH3 + H+ + L-Proline  (cytosol)

10. L-Proline:NAD+ 5-oxidoreductase, EC 1.5.1.2
   NAD + L-Proline <-> NADH + H+ + 1-Pyrroline-5-carboxylate  (cytosol)

11. L-Proline:NADP+ 5-oxidoreductase, EC 1.5.1.2
   NADP + L-Proline <-> NADPH + H+ + 1-Pyrroline-5-carboxylate  (cytosol)

12. L-Proline racemase, EC 5.1.1.4
   L-Proline <-> D-Proline  (cytosol)

13. Carbamoyl-phosphate:L-ornithine carbamoyltransferase, EC 2.1.3.3
   Ornithine + Carbamoylphosphate -> Phosphate + 2 H+ + Citrulline  (cytosol)

14. ATP:N-acetyl-L-glutamate 5-phosphotransferase, EC 2.7.2.8
   ATP + H+ + N-Acetyl-L-glutamate <-> ADP + n-acetylglutamyl-phosphate  (cytosol)

15. N-Acetyl-L-glutamate-5-semialdehyde:NADP+ 5-oxidoreductase, EC 1.2.1.38
   NADP + Phosphate + 2-Acetamido-5-oxopentanoate <-> NADPH + n-acetylglutamyl-phosphate  (cytosol)

16. N2-Acetyl-L-ornithine:2-oxoglutarate aminotransferase, EC 2.6.1.11
   2-Oxoglutarate + N-Acetylornithine <-> L-Glutamate + 2-Acetamido-5-oxopentanoate  (cytosol)

17. 4-aminobutanal:NAD+ 1-oxidoreductase, EC 1.2.1.19, 1.2.1.3
   H2O + NAD + 4-Aminobutanal -> NADH + 2 H+ + GABA  (cytosol)

18. Agmatine iminohydrolase, EC 3.5.3.12
   H2O + Agmatine -> NH3 + N-Carbamoylputrescine  (cytosol)

19. N-Carbamoylputrescine amidohydrolase, EC 3.5.1.53
   H2O + 2 H+ + N-Carbamoylputrescine -> CO2 + NH3 + Putrescine  (cytosol)

20. trans-4-Hydroxy-L-proline:NAD+ 5-oxidoreductase, EC 1.5.1.2, 1.5.1.12
   NAD + trans-4-Hydroxy-L-proline <-> NADH + H+ + 3-Hydroxy-L-1-pyrroline-5-carboxylate  (cytosol)

21. trans-4-Hydroxy-L-proline:NADP+ 5-oxidoreductase, EC 1.5.1.2, 1.5.1.12
   NADP + trans-4-Hydroxy-L-proline <-> NADPH + H+ + 3-Hydroxy-L-1-pyrroline-5-carboxylate  (cytosol)

22. trans-L-3-Hydroxyproline hydro-lyase, EC 4.2.1.77
   trans-L-3-Hydroxyproline -> H2O + 1-Pyrroline-2-carboxylate  (cytosol)

23. L-arginine:pyruvate aminotransferase, EC 2.6.1.84
   Pyruvate + L-Arginine <-> L-Alanine + 2-Oxo-5-guanidinopentanoate  (cytosol)